Organism: Pseudosulfitobacter pseudonitzschiae. Proteins placed by automatic annotation (unreviewed entries).

Sub-pathway: heme O from protoheme
Step 1 of 1: heme o synthase (EC 2.5.1.141). Genes: ctaB (SUH3_18660, A0A073J2S5), ctaB (SULPSESMR1_02166, A0A221K299)
  heme b + (2E,6E)-farnesyl diphosphate + H2O = Fe(II)-heme o + diphosphate [RHEA:28070]

Pathway: heme O biosynthesis (porphyrin-containing compound metabolism) in Pseudosulfitobacter pseudonitzschiae.
